Glyoxylate cycle in Nocardioides albidus

Class: Carbohydrate metabolism. Proteins placed by automatic annotation (unreviewed entries).

Sub-pathway: (S)-malate from isocitrate
Step 2 of 2: malate synthase (EC 2.3.3.9). Genes: aceB (FHP29_14740, A0A5C4VRN0)
  glyoxylate + acetyl-CoA + H2O = (S)-malate + CoA + H(+) [RHEA:18181]
